Pyridoxal 5'-phosphate salvage in Brachypodium distachyon

Class: Cofactor metabolism. Proteins placed by automatic annotation (unreviewed entries).

Sub-pathway: pyridoxal 5'-phosphate from pyridoxamine 5'-phosphate
Step 1 of 1: NAD(P)H-hydrate epimerase (EC 5.1.99.6). Genes: LOC100827801 (A0A0Q3F9J9)
  (6R)-NADHX = (6S)-NADHX [RHEA:32215]
  (6R)-NADPHX = (6S)-NADPHX [RHEA:32227]
Step 1 of 1: NAD(P)H-hydrate epimerase (EC 5.1.99.6). Genes: LOC100827801 (A0A0Q3JDW0)
  (6R)-NADPHX = (6S)-NADPHX [RHEA:32227]
  (6R)-NADHX = (6S)-NADHX [RHEA:32215]

Not placed at a step:
Other members. Genes: LOC100825452 (A0A0Q3HMV4)
